# Chromatin organisation > nucleosome remodeling > INO80 chromatin remodeling complex

Organism: Utricularia gibba
Source: MapMan bin assignment (PLAZA 5.0)

Chromatin organisation > nucleosome remodeling > INO80 chromatin remodeling complex > ATPase component Ino80 (1):
- unitig_37.g12706

Chromatin organisation > nucleosome remodeling > INO80 chromatin remodeling complex > component ARP5 (1):
- unitig_0.g2789

Chromatin organisation > nucleosome remodeling > INO80 chromatin remodeling complex > component ARP8 (1):
- unitig_8.g4598

Chromatin organisation > nucleosome remodeling > INO80 chromatin remodeling complex > component IES6 (1):
unitig_52.g17376

Chromatin organisation > nucleosome remodeling > INO80 chromatin remodeling complex > component IES2 (2):
- unitig_0.g283
- unitig_85.g27184

Identifier: 12.4.3
Parent bin: Chromatin organisation > nucleosome remodeling
Child terms with annotated genes: Chromatin organisation > nucleosome remodeling > INO80 chromatin remodeling complex > ATPase component Ino80 (1); Chromatin organisation > nucleosome remodeling > INO80 chromatin remodeling complex > component ARP5 (1); Chromatin organisation > nucleosome remodeling > INO80 chromatin remodeling complex > component ARP8 (1); Chromatin organisation > nucleosome remodeling > INO80 chromatin remodeling complex > component IES6 (1); Chromatin organisation > nucleosome remodeling > INO80 chromatin remodeling complex > component IES2 (2)
